Organism: Marchantia polymorpha
Source: MapMan bin assignment (MapMan store resource 538)

Cytosolic pyrophosphatase (3):
mapoly0029s0027, mapoly0065s0068, mapoly0135s0038

Plastidial pyrophosphatase (1):
mapoly0008s0217

Proton-translocating pyrophosphatase (1):
mapoly0041s0092

MapMan bin: Multi-process regulation > pyrophosphate homeostasis
Identifier: 27.7
Parent bin: Multi-process regulation
Child terms with annotated genes: Multi-process regulation > pyrophosphate homeostasis > cytosolic pyrophosphatase (3); Multi-process regulation > pyrophosphate homeostasis > plastidial pyrophosphatase (1); Multi-process regulation > pyrophosphate homeostasis > proton-translocating pyrophosphatase (VHP1) (1)
